# Lysosome - Tupaia chinensis (Chinese tree shrew)
KEGG pathway tup04142
Organism: Tupaia chinensis (Chinese tree shrew) (Eukaryotes > Animals > Mammals > Scandentia)
Genes are placed on KEGG's reference pathway by orthology. The organism may not use every step.
Class: Cellular Processes > Transport and catabolism

Lysosomes are membrane-delimited organelles in animal cells serving as the cell's main digestive compartment to which all sorts of macromolecules are delivered for degradation. They contain more than 40 hydrolases in an acidic environment (pH of about 5). After synthesis in the ER, lysosomal enzymes are decorated with mannose-6-phosphate residues, which are recognized by mannose-6-phosphate receptors in the trans-Golgi network. They are packaged into clathrin-coated vesicles and are transported to late endosomes. Substances for digestion are acquired by the lysosomes via a series of processes including endocytosis, phagocytosis, and autophagy.

## Genes
- PIKFYVE (102469769): phosphoinositide kinase, FYVE-type zinc finger containing [K00921; EC 2.7.1.150]
- LIPA (102477415): lipase A, lysosomal acid type [K01052; EC 3.1.1.13]
- PPT2 (102484501): palmitoyl-protein thioesterase 2 [K01074; EC 3.1.2.22]
- PPT1 (102490310): palmitoyl-protein thioesterase 1 [K01074; EC 3.1.2.22]
- NAGPA (102497727): N-acetylglucosamine-1-phosphodiester alpha-N-acetylglucosaminidase [K01125; EC 3.1.4.45]
- GALNS (102495455): galactosamine (N-acetyl)-6-sulfatase [K01132; EC 3.1.6.4]
- ARSA (102480471): arylsulfatase A [K01134; EC 3.1.6.8]
- ARSB (102469500): arylsulfatase B [K01135; EC 3.1.6.12]
- IDS (102483402): iduronate 2-sulfatase [K01136; EC 3.1.6.13]
- GNS (102495195): glucosamine (N-acetyl)-6-sulfatase [K01137; EC 3.1.6.14]
- DNASE2 (102489174): deoxyribonuclease 2, lysosomal [K01158; EC 3.1.22.1]
- DNASE2B (102500832): deoxyribonuclease 2 beta [K01158; EC 3.1.22.1]
- NEU1 (102478896): neuraminidase 1 [K01186; EC 3.2.1.18]
- GLA (102473011): galactosidase alpha [K01189; EC 3.2.1.22]
- MANBA (102487821): mannosidase beta [K01192; EC 3.2.1.25]
- GUSB (102474349): glucuronidase beta [K01195; EC 3.2.1.31]
- 102480682: hyaluronidase PH-20-like [K01197; EC 3.2.1.35]
- SPAM1 (102481108): hyaluronidase PH-20 [K01197; EC 3.2.1.35]
- HYAL4 (102481532): hyaluronoglucosaminidase 4 [K01197; EC 3.2.1.35]
- 102482361: hyaluronidase-4-like [K01197; EC 3.2.1.35]
- HYAL2 (102483390): hyaluronoglucosaminidase 2 [K01197; EC 3.2.1.35]
- HYAL1 (102484339): hyaluronoglucosaminidase 1 [K01197; EC 3.2.1.35]
- HYAL3 (102485187): hyaluronoglucosaminidase 3 [K01197; EC 3.2.1.35]
- GBA1 (102473984): glucosylceramidase beta [K01201; EC 3.2.1.45]
- GALC (102488515): galactosylceramidase [K01202; EC 3.2.1.46]
- NAGA (102490461): alpha-N-acetylgalactosaminidase [K01204; EC 3.2.1.49]
- NAGLU (102493848): N-acetyl-alpha-glucosaminidase [K01205; EC 3.2.1.50]
- FUCA2 (102472496): fucosidase, alpha-L- 2, plasma [K01206; EC 3.2.1.51]
- FUCA1 (102492634): fucosidase, alpha-L- 1, tissue [K01206; EC 3.2.1.51]
- IDUA (102498980): iduronidase, alpha-L- [K01217; EC 3.2.1.76]
- CTSC (102488201): cathepsin C [K01275; EC 3.4.14.1]
- TPP1 (102474485): tripeptidyl peptidase 1 [K01279; EC 3.4.14.9]
- CTSG (102471354): cathepsin G [K01319; EC 3.4.21.20]
- CTSB (102483590): cathepsin B [K01363; EC 3.4.22.1]
- 102475532: cathepsin L1 [K01365; EC 3.4.22.15]
- 102490430: cathepsin L1 [K01365; EC 3.4.22.15]
- 102491255: cruzipain-like [K01365; EC 3.4.22.15]
- 102500813: cathepsin L1 [K01365; EC 3.4.22.15]
- 102501936: cathepsin L1-like [K01365; EC 3.4.22.15]
- CTSH (102483972): cathepsin H [K01366; EC 3.4.22.16]
- CTSS (102469586): cathepsin S [K01368; EC 3.4.22.27]
- LGMN (102474276): legumain [K01369; EC 3.4.22.34]
- CTSK (102469152): cathepsin K [K01371; EC 3.4.22.38]
- CTSF (102480161): cathepsin F [K01373; EC 3.4.22.41]
- CTSO (102482353): cathepsin O [K01374; EC 3.4.22.42]
- CTSD (102474582): cathepsin D [K01379; EC 3.4.23.5]
- CTSE (102483572): cathepsin E [K01382; EC 3.4.23.34]
- AGA (102499422): aspartylglucosaminidase [K01444; EC 3.5.1.26]
- SGSH (102473234): N-sulfoglucosamine sulfohydrolase [K01565; EC 3.10.1.1]
- ATP6V1H (102501878): ATPase H+ transporting V1 subunit H [K02144]
- ATP6V1A (102480786): ATPase H+ transporting V1 subunit A [K02145; EC 7.1.2.2]
- ATP6V0D2 (102484972): ATPase H+ transporting V0 subunit d2 [K02146]
- ATP6V0D1 (102489386): ATPase H+ transporting V0 subunit d1 [K02146]
- ATP6V1B1 (102489634): ATPase H+ transporting V1 subunit B1 [K02147]
- ATP6V1B2 (102493700): ATPase H+ transporting V1 subunit B2 [K02147]
- ATP6V1C2 (102491497): ATPase H+ transporting V1 subunit C2 [K02148]
- ATP6V1C1 (102493484): ATPase H+ transporting V1 subunit C1 [K02148]
- ATP6V1D (102471062): ATPase H+ transporting V1 subunit D [K02149]
- ATP6V1E1 (102477361): ATPase H+ transporting V1 subunit E1 [K02150]
- 102477755: V-type H+-transporting ATPase subunit E [K02150]
- ATP6V1E2 (102500238): ATPase H+ transporting V1 subunit E2 [K02150]
- ATP6V1F (102498042): ATPase H+ transporting V1 subunit F [K02151]
- ATP6V1G3 (102467792): ATPase H+ transporting V1 subunit G3 [K02152]
- ATP6V1G1 (102492630): ATPase H+ transporting V1 subunit G1 [K02152]
- ATP6V1G2 (102497146): ATPase H+ transporting V1 subunit G2 [K02152]
- ATP6V0E1 (102495375): ATPase H+ transporting V0 subunit e1 [K02153]
- ATP6V0E2 (102500821): ATPase H+ transporting V0 subunit e2 [K02153]
- ATP6V0A4 (102475330): ATPase H+ transporting V0 subunit a4 [K02154]
- ATP6V0A1 (102493162): ATPase H+ transporting V0 subunit a1 [K02154]
- ATP6V0A2 (102499874): ATPase H+ transporting V0 subunit a2 [K02154]
- TCIRG1 (102500889): T-cell immune regulator 1, ATPase H+ transporting V0 subunit a3 [K02154]
- ATP6V0C (102495949): ATPase H+ transporting V0 subunit c [K02155]
- ATP6V0B (102489105): ATPase H+ transporting V0 subunit b [K03661]
- ATP6AP1 (102494773): ATPase H+ transporting accessory protein 1 [K03662]
- LAMTOR3 (102478313): late endosomal/lysosomal adaptor, MAPK and MTOR activator 3 [K04370]
- 102494294: ragulator complex protein LAMTOR3 [K04370]
- CLTA (102486803): clathrin light chain A [K04644]
- CLTB (102477634): clathrin light chain B [K04645]
- CLTCL1 (102497677): clathrin heavy chain like 1 [K04646]
- CLTC (102499785): clathrin heavy chain [K04646]
- MCOLN1 (102467917): mucolipin 1 [K04992]
- MCOLN2 (102494757): mucolipin 2 [K04993]
- MCOLN3 (102491704): mucolipin 3 [K04994]
- CLCN7 (102478392): chloride voltage-gated channel 7 [K05016]
- TLR3 (102484558): toll like receptor 3 [K05401]
- TLR7 (102467662): toll like receptor 7 [K05404]
- ABCA2 (102473096): ATP binding cassette subfamily A member 2 [K05642]
- ABCA5 (102483743): ATP binding cassette subfamily A member 5 [K05648]
- ABCB9 (102474935): ATP binding cassette subfamily B member 9 [K05656]
- PLA2G15 (102480171): phospholipase A2 group XV [K06129; EC 3.1.1.5]
- CD63 (102493522): CD63 molecule [K06497]
- CD68 (102470848): CD68 molecule [K06501]
- LAMP2 (102473678): lysosomal associated membrane protein 2 [K06528]
- LAMP1 (102483724): lysosomal associated membrane protein 1 [K06528]
- CD164 (102485215): CD164 antigen [K06546]
- LAMP3 (102498445): lysosomal associated membrane protein 3 [K06562]
- IGF2R (102479171): insulin-like growth factor 2 receptor [K06564]
- MTOR (102485262): mechanistic target of rapamycin [K07203; EC 2.7.11.1]
- RPTOR (102470795): regulatory associated protein of MTOR complex 1 [K07204]
- RAB7A (102483527): RAB7A, member RAS oncogene family [K07897; EC 3.6.5.2]
- ARL8B (102475308): ADP ribosylation factor like GTPase 8B [K07955]
- ARL8A (102476410): ADP ribosylation factor like GTPase 8A [K07955]
- SLC2A6 (102473377): solute carrier family 2 member 6 [K08144]
- GNPTAB (102486510): N-acetylglucosamine-1-phosphate transferase alpha and beta subunits [K08239; EC 2.7.8.17]
- MLST8 (102491681): MTOR associated protein, LST8 homolog [K08266]
- BLOC1S4 (102469318): biogenesis of lysosomal organelles complex 1 subunit 4 [K08366]
- STX17 (102486437): syntaxin 17 [K08491]
- SNAP29 (102483282): synaptosome associated protein 29 [K08509]
- VAMP8 (102480117): vesicle associated membrane protein 8 [K08512]
- 102486152: vesicle-associated membrane protein 7 [K08515]
- 102489491: vesicle-associated membrane protein 714 [K08515]
- 102467977: napsin-A-like [K08565; EC 3.4.23.-]
- 102483032: napsin-A-like [K08565; EC 3.4.23.-]
- NAPSA (102497203): napsin A aspartic peptidase [K08565; EC 3.4.23.-]
- CTSZ (102500911): cathepsin Z [K08568; EC 3.4.18.1]
- CTSW (102496694): cathepsin W [K08569; EC 3.4.22.-]
- TFE3 (102492524): transcription factor binding to IGHM enhancer 3 [K09105]
- MITF (102496638): melanogenesis associated transcription factor [K09455]
- GNPTG (102477529): N-acetylglucosamine-1-phosphate transferase, gamma subunit [K10087]
- M6PR (102475778): cation-dependent mannose-6-phosphate receptor [K10089]
- TLR9 (102500591): toll like receptor 9 [K10161]
- TLR8 (102503004): toll like receptor 8 [K10170]
- HGSNAT (102478224): heparan-alpha-glucosaminide N-acetyltransferase [K10532; EC 2.3.1.78]
- TELO2 (102481084): telomere length regulation protein [K11137]
- AP2A2 (102471657): adaptor related protein complex 2 alpha 2 subunit [K11824]
- AP2A1 (102487618): adaptor related protein complex 2 alpha 1 subunit [K11824]
- AP2B1 (102484774): adaptor related protein complex 2 beta 1 subunit [K11825]
- AP2M1 (102492364): adaptor related protein complex 2 mu 1 subunit [K11826]
- AP2S1 (102497324): adaptor related protein complex 2 sigma 1 subunit [K11827]
- SLC17A5 (102492718): solute carrier family 17 member 5 [K12301]
- ENTPD4 (102499936): ectonucleoside triphosphate diphosphohydrolase 4 [K12305; EC 3.6.1.6]
- MFSD8 (102489646): major facilitator superfamily domain containing 8 [K12307]
- GLB1 (102468364): galactosidase beta 1 [K12309; EC 3.2.1.23]
- CTBS (102497801): di-N-acetylchitobiase [K12310; EC 3.2.1.-]
- MAN2B1 (102483853): mannosidase alpha class 2B member 1 [K12311; EC 3.2.1.24]
- GAA (102474055): glucosidase alpha, acid [K12316; EC 3.2.1.20]
- SLC11A1 (102502005): solute carrier family 11 member 1 [K12347]
- ASAH1 (102490603): N-acylsphingosine amidohydrolase 1 [K12348; EC 3.5.1.23]
- SMPD1 (102468976): sphingomyelin phosphodiesterase 1 [K12350; EC 3.1.4.12]
- CLN6 (102483385): ceroid-lipofuscinosis neuronal protein 6 [K12359]
- CLN8 (102486974): ceroid-lipofuscinosis, neuronal 8 [K12360]
- HEXB (102482518): hexosaminidase subunit beta [K12373; EC 3.2.1.52]
- HEXA (102498087): hexosaminidase subunit alpha [K12373; EC 3.2.1.52]
- ARSG (102489729): arylsulfatase G [K12381; EC 3.1.6.-]
- PSAP (102497705): saposin [K12382]
- PSAPL1 (102502975): saposin [K12382]
- GM2A (102502951): ganglioside GM2 activator [K12383]
- SCARB2 (102489165): lysosome membrane protein 2 [K12384]
- NPC1 (102501315): NPC intracellular cholesterol transporter 1 [K12385]
- CTNS (102500300): cystinosin [K12386]
- LAPTM4B (102470503): lysosomal-associated transmembrane protein [K12387]
- LAPTM5 (102493794): lysosomal-associated transmembrane protein [K12387]
- LAPTM4A (102497408): lysosomal-associated transmembrane protein [K12387]
- SORT1 (102472968): sortilin [K12388]
- CLN3 (102494052): battenin [K12389]
- CLN5 (102483815): ceroid-lipofuscinosis neuronal protein 5 [K12390]
- AP1G2 (102485399): adaptor related protein complex 1 gamma 2 subunit [K12391]
- AP1G1 (102488958): adaptor related protein complex 1 gamma 1 subunit [K12391]
- AP1B1 (102491004): adaptor related protein complex 1 beta 1 subunit [K12392]
- AP1M1 (102490009): adaptor related protein complex 1 mu 1 subunit [K12393]
- AP1M2 (102490132): adaptor related protein complex 1 mu 2 subunit [K12393]
- 102474217: AP-1 complex subunit sigma-2-like [K12394]
- AP1S1 (102477765): adaptor related protein complex 1 sigma 1 subunit [K12394]
- AP1S2 (102482573): adaptor related protein complex 1 sigma 2 subunit [K12394]
- AP1S3 (102497153): adaptor related protein complex 1 sigma 3 subunit [K12395]
- AP3D1 (102494533): adaptor related protein complex 3 delta 1 subunit [K12396]
- AP3B2 (102489510): adaptor related protein complex 3 beta 2 subunit [K12397]
- AP3B1 (102493061): adaptor related protein complex 3 beta 1 subunit [K12397]
- AP3M2 (102469363): adaptor related protein complex 3 mu 2 subunit [K12398]
- AP3M1 (102470029): adaptor related protein complex 3 mu 1 subunit [K12398]
- AP3S1 (102482161): adaptor related protein complex 3 sigma 1 subunit [K12399]
- AP3S2 (102497831): AP-3 complex subunit sigma-2 [K12399]
- AP4E1 (102469156): adaptor related protein complex 4 epsilon 1 subunit [K12400]
- AP4B1 (102489753): adaptor related protein complex 4 beta 1 subunit [K12401]
- AP4M1 (102488659): adaptor related protein complex 4 mu 1 subunit [K12402]
- AP4S1 (102471694): adaptor related protein complex 4 sigma 1 subunit [K12403]
- GGA3 (102496356): golgi associated, gamma adaptin ear containing, ARF binding protein 3 [K12404]
- GGA2 (102498191): golgi associated, gamma adaptin ear containing, ARF binding protein 2 [K12404]
- GGA1 (102499032): golgi associated, gamma adaptin ear containing, ARF binding protein 1 [K12404]
- CTSA (102485953): cathepsin A [K13289; EC 3.4.16.5]
- 102488508: lysosomal protective protein [K13289; EC 3.4.16.5]
- NPC2 (102477597): NPC intracellular cholesterol transporter 2 [K13443]
- SUMF1 (102468374): sulfatase modifying factor 1 [K13444; EC 1.8.3.7]
- TPCN2 (102491632): two pore segment channel 2 [K14077]
- SLC36A4 (102489982): solute carrier family 36 member 4 [K14209]
- SLC36A1 (102501397): solute carrier family 36 member 1 [K14209]
- SLC36A2 (102502091): solute carrier family 36 member 2 [K14209]
- SLC36A3 (102502520): solute carrier family 36 member 3 [K14209]
- ACP5 (102480931): acid phosphatase 5, tartrate resistant [K14379; EC 3.1.3.2]
- ACP2 (102472185): acid phosphatase 2, lysosomal [K14410; EC 3.1.3.2]
- SLC15A3 (102471578): solute carrier family 15 member 3 [K14638]
- SLC15A4 (102480666): solute carrier family 15 member 4 [K14638]
- SLC38A9 (102496526): solute carrier family 38 member 9 [K14995]
- SLC29A3 (102471295): solute carrier family 29 member 3 [K15014]
- SLC29A2 (102481860): solute carrier family 29 member 2 [K15014]
- SLC29A1 (102497931): solute carrier family 29 member 1 (Augustine blood group) [K15014]
- TFEB (102468579): transcription factor EB [K15590]
- AKT1S1 (102485528): AKT1 substrate 1 [K16184]
- RRAGA (102469301): ras-related GTP-binding protein A [K16185]
- RRAGB (102496661): Ras related GTP binding B [K16185]
- RRAGC (102479222): Ras related GTP binding C [K16186]
- RRAGD (102495892): Ras related GTP binding D [K16186]
- LAMTOR5 (102470566): ragulator complex protein LAMTOR5 [K16344]
- BLOC1S2 (102487470): biogenesis of lysosomal organelles complex 1 subunit 2 [K16750]
- TPCN1 (102495039): two pore segment channel 1 [K16896]
- VPS26A (102480539): VPS26, retromer complex component A [K18466]
- VPS26B (102487949): VPS26, retromer complex component B [K18466]
- 102501338: vacuolar protein sorting-associated protein 26A [K18466]
- VPS29 (102499584): VPS29, retromer complex component [K18467]
- VPS35 (102467789): VPS35, retromer complex component [K18468]
- AP5B1 (102492812): AP-5 complex subunit beta-1 [K19022]
- AP5S1 (102474506): AP-5 complex subunit sigma-1 [K19024]
- AP5Z1 (102472782): AP-5 complex subunit zeta-1 [K19025]
- SPG11 (102501017): spatacsin [K19026]
- ZFYVE26 (102479508): zinc finger FYVE domain-containing protein 26 [K19027]
- LITAF (102499986): lipopolysaccharide-induced tumor necrosis factor-alpha factor [K19363]
- VPS13A (102487369): vacuolar protein sorting 13 homolog A [K19525]
- VPS13C (102488879): vacuolar protein sorting 13 homolog C [K19525]
- SNAPIN (102498699): SNAP associated protein [K20002]
- OSBPL2 (102471475): oxysterol binding protein like 2 [K20174]
- OSBPL1A (102489198): oxysterol binding protein like 1A [K20174]
- VPS11 (102493543): VPS11, CORVET/HOPS core subunit [K20179]
- VPS16 (102485293): VPS16, CORVET/HOPS core subunit [K20180]
- VPS18 (102481334): VPS18, CORVET/HOPS core subunit [K20181]
- VPS33A (102472094): VPS33A, CORVET/HOPS core subunit [K20182]
- VPS39 (102470222): VPS39, HOPS complex subunit [K20183]
- VPS41 (102467826): VPS41, HOPS complex subunit [K20184]
- BLOC1S1 (102493117): biogenesis of lysosomal organelles complex 1 subunit 1 [K20185]
- BLOC1S3 (106733448): biogenesis of lysosomal organelles complex 1 subunit 3 [K20186]
- BLOC1S5 (102491220): biogenesis of lysosomal organelles complex 1 subunit 5 [K20187]
- BLOC1S6 (102492316): biogenesis of lysosomal organelles complex 1 subunit 6 [K20188]
- DTNBP1 (102476310): dystrobrevin binding protein 1 [K20189]
- LAMTOR1 (102499810): ragulator complex protein LAMTOR1 [K20397]
- LAMTOR2 (102491063): ragulator complex protein LAMTOR2 [K20398]
- LAMTOR4 (102500608): ragulator complex protein LAMTOR4 [K20399]
- DEPTOR (102500211): DEP domain containing MTOR interacting protein [K20402]
- TTI1 (102495532): TELO2-interacting protein 1 [K20403]
- OSBP (102485708): oxysterol binding protein [K20456]
- OSBPL6 (102469576): oxysterol binding protein like 6 [K20463]
- OSBPL7 (102480258): oxysterol binding protein like 7 [K20463]
- OSBPL3 (102501620): oxysterol binding protein like 3 [K20463]
- OSBPL5 (102489961): oxysterol binding protein like 5 [K20464]
- KXD1 (102478114): KxDL motif containing 1 [K20818]
- BORCS5 (102501651): BLOC-1 related complex subunit 5 [K20819]
- BORCS6 (102480712): BLOC-1 related complex subunit 6 [K20820]
- BORCS7 (102473955): BLOC-1 related complex subunit 7 [K20821]
- BORCS8 (102471647): BLOC-1 related complex subunit 8 [K20822]
- SLC11A2 (102472123): solute carrier family 11 member 2 [K21398]
- FIG4 (102488304): phosphatidylinositol 3,5-bisphosphate 5-phosphatase [K22913; EC 3.1.3.-]
- PLEKHM1 (102501428): pleckstrin homology and RUN domain containing M1 [K23282]
- OSTM1 (102478793): osteopetrosis associated transmembrane protein 1 [K23863]
- DMXL2 (102500310): Dmx like 2 [K24155]
- DMXL1 (102501491): Dmx like 1 [K24155]
- ROGDI (102481028): protein rogdi [K24628]
- WDR7 (102480308): WD repeat domain 7 [K24738]
- TMEM175 (102496777): transmembrane protein 175 [K24915]
- NCOA7 (102503313): nuclear receptor coactivator 7 [K25442]
- GPR155 (102476878): G protein-coupled receptor 155 [K28455]
- LAMP5 (102475222): lysosomal associated membrane protein family member 5 [K28774]
